Acetyl-CoA biosynthesis in Macrococcus hajekii

Class: Metabolic intermediate biosynthesis. Proteins placed by automatic annotation (unreviewed entries).

Sub-pathway: acetyl-CoA from acetate
Step 1 of 2: acetate kinase (EC 2.7.2.1). Genes: ackA (ERX37_00985, A0A4R6BLL9)
  acetate + ATP = acetyl phosphate + ADP [RHEA:11352]
Step 2 of 2: phosphate acetyltransferase (EC 2.3.1.8). Genes: pta (ERX37_09945, A0A4R6BI21)
  acetyl-CoA + phosphate = acetyl phosphate + CoA [RHEA:19521]

Not placed at a step:
Other members. Genes: ERX37_07075 (A0A4R6BK23)
